Organism: Jannaschia pohangensis. Proteins placed by automatic annotation (unreviewed entries).

Sub-pathway: glycine from L-serine
Step 1 of 1: glycine hydroxymethyltransferase (EC 2.1.2.1). Genes: glyA (SAMN04488095_1622, A0A1I3LSI4)
  (6R)-5,10-methylene-5,6,7,8-tetrahydrofolate + glycine + H2O = (6S)-5,6,7,8-tetrahydrofolate + L-serine [RHEA:15481]

Pathway: glycine biosynthesis (amino-acid biosynthesis) in Jannaschia pohangensis.
